# A0A8I6A8F9
Organism: Rattus norvegicus (translated from human by orthology)
Evidence: text mining, prediction, high-throughput screens or automatic expansion of pathway diagrams; not curated as such by hand
Identifier: A0A8I6A8F9

Text-mined or predicted regulation:
- Transcription factors without a cited paper, each regulates transcription of A0A8I6A8F9: A0A8I5ZMQ8, E2f4, Egr1, Tfap2c [PAZAR, DoRothEA confidence D]; Nrf1 [ENCODE-proximal]